Organism: Ceratophyllum demersum
Source: MapMan bin assignment (PLAZA 5.0)

Genes assigned to this bin (1):
- CDE05G2396

MapMan bin: Vesicle trafficking > post-Golgi trafficking > target membrane fusion > membrane fusion complexes > R-type SNARE longin components > SEC22-group component
Identifier: 22.3.5.1.5.3
Parent bin: Vesicle trafficking > post-Golgi trafficking > target membrane fusion > membrane fusion complexes > R-type SNARE longin components
